Organism: Selaginella moellendorffii

Inferred computationally, by protein orthology, from the curated rice pathway; names of forms and residue numbers follow that pathway's proteins.

Steps (the source gives no order; links and order are inferred where one step's product is used by another):

1. Expression of bZIP23 (ABA-dependent)
Outputs: Homologues of OsAREB8
Compartment: nucleoplasm
Where:
  Homologues of OsAREB8 = any of ABI5C-2, LOC9634130, ABI5B-1, ABI5B-2, ABI5A-2, LOC9659400, ABI5D-2, ABI5A-1
Leads to: step 2

2. Expression of TOC1 (ABA-dependent)
Outputs: Homologues of TOC1
Compartment: nucleoplasm
Activators (+): Homologues of OsAREB8
Where:
  Homologues of TOC1 = any of TOC1_PRR1, LOC9636353
Leads to: step 3

3. Expression of florigens (ABA-dependent)
Outputs: Homologues of Hd3a
Compartment: nucleoplasm
Activators (+): Homologues of TOC1
Where:
  Homologues of Hd3a = any of PEBP3-1, PEBP1-1

4. Expression of PhyB (ABA-dependent)
Outputs: Homologues of PfrB
Compartment: nucleoplasm
Inhibitors (-): ABA
Where:
  Homologues of PfrB = any of PHYB, LOC9632404
  ABA = (+)-abscisate

Members (14): ABI5A-1, ABI5A-2, ABI5B-1, ABI5B-2, ABI5C-2, ABI5D-2, LOC9632404, LOC9634130, LOC9636353, LOC9659400, PEBP1-1, PEBP3-1, PHYB, TOC1_PRR1

These steps make up the pathway: Drought escape (DE) via ABA-dependent pathway
Plant Reactome R-SMO-9928995

Part of: Mild drought